CTP biosynthesis via salvage pathway in Parageobacillus thermantarcticus

Class: Pyrimidine metabolism. Proteins placed by automatic annotation (unreviewed entries).

Sub-pathway: CTP from cytidine
Step 1 of 3: uridine/cytidine kinase (EC 2.7.1.48). Genes: udk (SAMN05192569_1001115, A0A1I0SG97)
  uridine + ATP = UMP + ADP + H(+) [RHEA:16825]
  cytidine + ATP = CMP + ADP + H(+) [RHEA:24674]
